Organism: Digitaria exilis
Source: MapMan bin assignment (PLAZA 5.0)

Genes assigned to this bin (2):
- Dexi9A01G0000780
- Dexi9B01G0000690

MapMan bin: RNA processing > RNA 3'-end processing > mRNA polyadenylation > Cleavage and Polyadenylation Specificity Factor (CPSF) complex > nuclease component CPSF73-I
Identifier: 16.3.1.2.3
Parent bin: RNA processing > RNA 3'-end processing > mRNA polyadenylation > Cleavage and Polyadenylation Specificity Factor (CPSF) complex
